AGORA2 Selenomonas noxia F0398: genome-scale metabolic model of Selenomonas noxia F0398 (version 2.01)
AGORA2 reconstructs the metabolism of human-associated microbes: drafts from KBase/ModelSEED refined with the DEMETER pipeline (Heinken et al. 2023, PMID 36658342).

The model has 1062 reactions, 1003 metabolites and 479 genes. Metabolites by compartment: cytosol 799, extracellular space 102, periplasm 102.

Subsystems (reactions, genes):
- Transport, periplasmatic: 210, 0
- Exchange/demand reaction: 110, 104
- Fatty acid synthesis: 96, 6
- Glycerophospholipid metabolism: 90, 8
- Nucleotide interconversion: 37, 16
- Lipopolysaccharide biosynthesis: 30, 15
- Cell wall biosynthesis: 28, 17
- Vitamin B12 metabolism: 26, 14
- Glycolysis/gluconeogenesis: 23, 21
- Valine, leucine, and isoleucine metabolism: 20, 11
- Citric acid cycle: 18, 18
- Folate metabolism: 18, 11
- Methionine and cysteine metabolism: 18, 13
- Peptide metabolism: 18, 3
- Pyruvate metabolism: 15, 12
- Reactions with no subsystem: 15, 4
- Terpenoid backbone biosynthesis: 14, 8
- Arginine and proline metabolism: 13, 15
- Ubiquinone and other terpenoid-quinone biosynthesis: 13, 1
- Pyrimidine synthesis: 13, 13
- Aminosugar metabolism: 11, 11
- Purine synthesis: 11, 10
- Vitamin B2 metabolism: 11, 7
- Glycine, serine, alanine, and threonine metabolism: 11, 16
- Histidine metabolism: 11, 12
- Phenylalanine metabolism: 11, 13
- Pentose phosphate pathway: 11, 13
- Fructose and mannose metabolism: 10, 14
- NAD metabolism: 10, 7
- Glyoxylate and dicarboxylate metabolism: 9, 10
- CoA synthesis: 8, 6
- Starch and sucrose metabolism: 8, 5
- Tryptophan metabolism: 8, 7
- Pyrimidine catabolism: 8, 6
- Vitamin B6 metabolism: 7, 5
- Purine catabolism: 7, 3
- Alanine and aspartate metabolism: 7, 8
- Propanoate metabolism: 6, 4
- Thiamine metabolism: 6, 5
- Lysine metabolism: 5, 5
- Urea cycle: 5, 5
- Heme synthesis: 5, 6
- Galactose metabolism: 5, 6
- Glutamate metabolism: 5, 5
- Nucleotide salvage pathway: 4, 4
- Biotin metabolism: 4, 5
- Cholesterol metabolism: 4, 3
- Beta-alanine metabolism: 3, 1
- Fatty acid oxidation: 3, 4
- Tyrosine metabolism: 3, 5
- Glutathione metabolism: 2, 3
- Nucleotide sugar metabolism: 2, 2
- tRNA Charging: 2, 2
- Unassigned: 2, 3
- Carbon fixation pathways in prokaryotes: 1, 1
- Pentose and glucuronate interconversions: 1, 2
- Phosphonate and phosphinate metabolism: 1, 1
- Drug metabolism: 1, 1
- Tetrahydrobiopterin metabolism: 1, 2
- Miscellaneous: 1, 1
- Butanoate metabolism: 1, 1
- Nitrogen metabolism: 1, 1
- Oxidative phosphorylation: 1, 1
- Plant polysaccharide degradation: 1, 1
- Others: 1, 1
- Sulfur metabolism: 1, 2